# D-Amino acid metabolism - Ectopseudomonas chengduensis
KEGG pathway pche00470
Organism: Ectopseudomonas chengduensis (Prokaryotes > Bacteria > other Gammaproteobacteria > Ectopseudomonas)
The steps and any description are KEGG's general ones. This genome's genes are matched to them by orthology.
Class: Metabolism > Metabolism of other amino acids

## Reactions
* 2,5-Dioxopentanoate => 2-Oxoglutarate. 2,5-Dioxopentanoate + NADP+ + H2O <=> 2-Oxoglutarate + NADPH + H+ (R00264, EC 1.2.1.26). Catalysed by 2,5-dioxopentanoate dehydrogenase: QYM18_08830.
* D-Arginine => 5-Guanidino-2-oxopentanoate. D-Arginine + Acceptor + H2O <=> 5-Guanidino-2-oxopentanoate + Ammonia + Reduced acceptor (R11018, EC 1.4.99.6). Catalysed by D-arginine dehydrogenase: QYM18_02200.
* L-Alanine <=> D-Alanine (R00401, EC 5.1.1.1). Catalysed by alanine racemase: alr (QYM18_08965), alr (QYM18_10900).
* D-Alanine => D-Alanyl-D-alanine. ATP + 2 D-Alanine <=> ADP + Orthophosphate + D-Alanyl-D-alanine (R01150, EC 6.3.2.4). Catalysed by D-alanine-D-alanine ligase: QYM18_12460.
* D-Glutamine => D-Glutamate. D-Glutamine + H2O <=> D-Glutamate + Ammonia (R01579, EC 3.5.1.2). Catalysed by glutaminase: glsB (QYM18_08325).
* D-Glutamate => UDP-N-acetylmuramoyl-L-alanyl-D-glutamate. ATP + UDP-N-acetylmuramoyl-L-alanine + D-Glutamate <=> ADP + Orthophosphate + UDP-N-acetylmuramoyl-L-alanyl-D-glutamate (R02783, EC 6.3.2.9). Catalysed by UDP-N-acetylmuramoylalanine--D-glutamate ligase: murD (QYM18_12440).
* L-Glutamate <=> D-Glutamate (R00260, EC 5.1.1.3). Catalysed by glutamate racemase: murI (QYM18_13040).
* D-Serine <=> Pyruvate. D-Serine <=> Pyruvate + Ammonia (R00221, EC 4.3.1.18). Catalysed by D-serine dehydratase: dsdA (QYM18_00865).
* D-Phenylalanine => Phenylpyruvate. D-Phenylalanine + H2O + Quinone <=> Phenylpyruvate + Ammonia + Hydroquinone (R01374, EC 1.4.5.1). Catalysed by D-amino-acid dehydrogenase: dadA (QYM18_08955).
* D-Cysteine => Pyruvate. D-Cysteine + H2O <=> Hydrogen sulfide + Ammonia + Pyruvate (R01874, EC 4.4.1.15). Catalysed by D-cysteine desulfhydrase: QYM18_21485.
* LL-2,6-Diaminoheptanedioate <=> meso-2,6-Diaminoheptanedioate (R02735, EC 5.1.1.7). Catalysed by diaminopimelate epimerase: dapF (QYM18_09065).
* meso-2,6-Diaminoheptanedioate => L-Lysine. meso-2,6-Diaminoheptanedioate <=> L-Lysine + CO2 (R00451, EC 4.1.1.20). Catalysed by diaminopimelate decarboxylase: lysA (QYM18_09070).
